One subsystem of AGORA2 Haemophilus sputorum HK 2154, a genome-scale metabolic model of Haemophilus sputorum HK 2154, version 2.01: 4 reactions and 1 gene.
Reactions are grouped by the subsystem they have in other AGORA2 strains.

- Coniferaldehyde + H2O + NADP+ <-> Ferulate + 2 H+ + NADPH in the cytoplasm. Coniferyl aldehyde:NADP oxidoreductase, encoded by hemA [HMPREF1128_RS02855] or hemA [WP_007524644.1].
- Coniferaldehyde + H2O + NAD+ <-> Ferulate + 2 H+ + NADH in the cytoplasm. Coniferyl aldehyde:NAD oxidoreductase, encoded by hemA [HMPREF1128_RS02855] or hemA [WP_007524644.1].
- H2O + NADP+ + Sinapaldehyde <-> 2 H+ + NADPH + Sinapate in the cytoplasm. sinapoyl aldehyde:NADP oxidoreductase, encoded by hemA [HMPREF1128_RS02855] or hemA [WP_007524644.1].
- H2O + NAD+ + Sinapaldehyde <-> 2 H+ + NADH + Sinapate in the cytoplasm. sinapoyl aldehyde:NAD oxidoreductase, encoded by hemA [WP_007524644.1] or hemA [HMPREF1128_RS02855].

Subsystem: Phenylpropanoid biosynthesis